# Chloroalkane and chloroalkene degradation - Thermosediminibacter oceani
KEGG pathway toc00625
Organism: Thermosediminibacter oceani (Prokaryotes > Bacteria > Clostridia > Thermosediminibacter)
The steps and any description are KEGG's general ones. This genome's genes are matched to them by orthology.
Class: Metabolism > Xenobiotics biodegradation and metabolism

[Reactions]
- trans-3-Chloro-2-propene-1-ol => trans-3-Chloroallyl aldehyde. trans-3-Chloro-2-propene-1-ol + NAD+ <=> trans-3-Chloroallyl aldehyde + NADH + H+ (R05233, EC 1.1.1.1). Catalysed by alcohol dehydrogenase: Toce_0214.
- cis-3-Chloro-2-propene-1-ol => cis-3-Chloroallyl aldehyde. cis-3-Chloro-2-propene-1-ol + NAD+ <=> cis-3-Chloroallyl aldehyde + NADH + H+ (R05234, EC 1.1.1.1). Catalysed by alcohol dehydrogenase: Toce_0214.
